Organism: Bifidobacterium eulemuris. Proteins placed by automatic annotation (unreviewed entries).

Sub-pathway: nicotinate D-ribonucleotide from nicotinate
Step 1 of 1: nicotinate phosphoribosyltransferase (EC 6.3.4.21). Genes: BE0216_09300 (A0A7L9SRY6)
  5-phospho-alpha-D-ribose 1-diphosphate + nicotinate + ATP + H2O = nicotinate beta-D-ribonucleotide + ADP + phosphate + diphosphate [RHEA:36163]

Sub-pathway: deamido-NAD(+) from nicotinate D-ribonucleotide
Step 1 of 1: nicotinate-nucleotide adenylyltransferase (EC 2.7.7.18). Genes: nadD (BE0216_02925, A0A7L9SRZ7)
  nicotinate beta-D-ribonucleotide + ATP + H(+) = deamido-NAD(+) + diphosphate [RHEA:22860]

Sub-pathway: NAD(+) from deamido-NAD(+) (L-Gln route)
Step 1 of 1: NAD(+) synthase (glutamine-hydrolyzing) (EC 6.3.5.1). Genes: nadE (BE0216_00500, A0A261GDC6)
  deamido-NAD(+) + L-glutamine + ATP + H2O = L-glutamate + AMP + diphosphate + NAD(+) + H(+) [RHEA:24384]

Pathway: NAD(+) biosynthesis (cofactor biosynthesis) in Bifidobacterium eulemuris.
